EMBL GEMs Rubritepida flocculans DSM 14296: Transport, extracellular
Organism: Rubritepida flocculans DSM 14296
19 reactions and 12 genes.
The model file names no subsystems; reactions are grouped by the subsystem or pathway that their identifiers have in BiGG, VMH, KEGG or MetaCyc, so a group may be only a fragment of its pathway.

1. Acetaldehyde reversible transport (ACALDt)
   Acetaldehyde [extracellular space] ⇌ Acetaldehyde [cytosol]
   Genes: none (spontaneous)

2. Benzoate transport (diffusion) (BZt)
   Benzoate [extracellular space] ⇌ Benzoate [cytosol]
   Genes: none (spontaneous)

3. CO2 transporter via diffusion (CO2t)
   CO2 [extracellular space] ⇌ CO2 [cytosol]
   Genes: none (spontaneous)

4. Deoxyadenosine transport in via proton symport (DADNt2)
   Deoxyadenosine [extracellular space] + H+ [extracellular space] → Deoxyadenosine [cytosol] + H+ [cytosol]
   Genes: WP_027284471.1

5. Deoxycytidine transport in via proton symport (DCYTt2)
   Deoxycytidine [extracellular space] + H+ [extracellular space] → Deoxycytidine [cytosol] + H+ [cytosol]
   Genes: WP_027284471.1

6. D lactate transport via proton symport (D_LACt2)
   H+ [extracellular space] + D-Lactate [extracellular space] ⇌ H+ [cytosol] + D-Lactate [cytosol]

7. Deoxyuridine transport in via proton symport (DURIt2)
   Deoxyuridine [extracellular space] + H+ [extracellular space] → Deoxyuridine [cytosol] + H+ [cytosol]
   Genes: WP_027284471.1

8. H2O transport via diffusion (H2Ot)
   H2O [extracellular space] ⇌ H2O [cytosol]
   Genes: WP_027284159.1 (can also be spontaneous)

9. H2St
   Hydrogen sulfide [extracellular space] ⇌ Hydrogen sulfide [cytosol]
   Genes: none (spontaneous)

10. Potassium reversible transport  via proton symport (Kt2r)
   H+ [extracellular space] + Potassium [extracellular space] → H+ [cytosol] + Potassium [cytosol]
   Genes: WP_027283953.1 or WP_051212566.1

11. Sodium proton antiporter  HNA is 11 (NAt3_1)
   Sodium [cytosol] + H+ [extracellular space] → H+ [cytosol] + Sodium [extracellular space]
   Genes: WP_027285664.1 or WP_027285731.1 or WP_027285733.1 or WP_027285734.1 or WP_037301757.1 or WP_051213241.1 or WP_084602883.1

12. Nicotinamide acid uptake (NCAMUP)
   Nicotinamide [extracellular space] → Nicotinamide [cytosol]

13. Ammonia reversible transport (NH4t)
   Ammonium [extracellular space] ⇌ Ammonium [cytosol]
   Genes: WP_027284780.1 (can also be spontaneous)

14. Nmntp (NMNTP)
   H+ [extracellular space] + NMN [extracellular space] → H+ [cytosol] + NMN [cytosol]

15. O2 transport  diffusion (O2t)
   O2 [extracellular space] ⇌ O2 [cytosol]
   Genes: none (spontaneous)

16. Spermidine transport out via proton antiport (SPMDt3)
   Spermidine [cytosol] + H+ [extracellular space] → H+ [cytosol] + Spermidine [extracellular space]

17. Thiamine transport in via proton symport (THMt2)
   H+ [extracellular space] + Thiamin [extracellular space] → H+ [cytosol] + Thiamin [cytosol]

18. Uridine transport in via proton symport (URIt2)
   H+ [extracellular space] + Uridine [extracellular space] → H+ [cytosol] + Uridine [cytosol]
   Genes: WP_027284471.1

19. Xanthosine transport in via proton symport (XTSNt2)
   H+ [extracellular space] + Xanthosine [extracellular space] ⇌ H+ [cytosol] + Xanthosine [cytosol]

Genes: WP_027284471.1, WP_027284159.1, WP_027283953.1, WP_051212566.1, WP_027285664.1, WP_027285731.1, WP_027285733.1, WP_027285734.1, WP_037301757.1, WP_051213241.1, WP_084602883.1, WP_027284780.1